Organism: Utricularia gibba
Source: MapMan bin assignment (PLAZA 5.0)

Complex (2):
unitig_0.g39, unitig_46.g18236

Complex (8):
unitig_749.g13590, unitig_37.g12875, unitig_60.g25602, unitig_749.g14037, unitig_0.g373, unitig_749.g14036, unitig_27.g24975, unitig_26.g8917

Complex (3):
unitig_37.g12221, unitig_899.g14489, unitig_0.g787

MapMan bin: Chromatin organisation > nucleosome remodeling > ISWI chromatin remodeling complexes
Identifier: 12.4.2
Parent bin: Chromatin organisation > nucleosome remodeling
Child terms with annotated genes: Chromatin organisation > nucleosome remodeling > ISWI chromatin remodeling complexes > ISWI-CDM complex (2); Chromatin organisation > nucleosome remodeling > ISWI chromatin remodeling complexes > ISWI-CRA complex (8); Chromatin organisation > nucleosome remodeling > ISWI chromatin remodeling complexes > ISWI-CDD complex (3)
